POMT2: predicted functional interactions
Reactome functional interaction network. Organism: Homo sapiens.

- POMT2 has a predicted functional interaction (classifier score) with ALG3 (0.90).